One subsystem of EMBL GEMs Bifidobacterium tsurumiense JCM 13495, a genome-scale metabolic model of Bifidobacterium tsurumiense JCM 13495: 58 reactions and 27 genes.
The model file names no subsystems; reactions are grouped by the subsystem or pathway that their identifiers have in BiGG, VMH, KEGG or MetaCyc, so a group may be only a fragment of its pathway.

- Adenosine + H+ + H2O -> Inosine + Ammonium in the cytosol. Adenosine deaminase (EC 3.5.4.4), encoded by WP_026642778.1.
- ATP + Inosine -> ADP + H+ + IMP in the cytosol. Insosine kinase (EC 2.7.1.73), no gene assigned.
- AMP + ATP <-> 2 ADP in the cytosol. Adenylate kinase (EC 2.7.4.3), encoded by WP_026641531.1.
- AMP + GTP <-> ADP + GDP in the cytosol. Adentylate kinase (GTP) (EC 2.7.4.4), encoded by WP_026641531.1.
- Adenine + 5-Phospho-alpha-D-ribose 1-diphosphate -> AMP + Diphosphate in the cytosol. Adenine phosphoribosyltransferase (EC 2.4.2.8), encoded by WP_026641868.1.
- 2 ATP + H+ -> P1,P4-Bis(5'-adenosyl) tetraphosphate + Diphosphate in the cytosol. Ap4A synthetase (EC 2.7.7), encoded by WP_026641503.1.
- P1,P4-Bis(5'-adenosyl) tetraphosphate + H2O -> 2 ADP + 2 H+ in the cytosol. Ap4A hydrolase (EC 3.6.1.41), no gene assigned.
- ATP + H+ + H2O -> ITP + Ammonium in the cytosol. ATP amine hydrolysis (spontaneous) (EC 3.5.4.18), spontaneous (no gene).
- AMP + ITP <-> ADP + IDP in the cytosol. Adentylate kinase (ITP), encoded by WP_026641531.1.
- H2O + ITP -> H+ + IDP + Phosphate in the cytosol. Nucleoside-triphosphatase (ITP) (EC 3.6.1.5), no gene assigned.
- H2O + ITP -> H+ + IMP + Diphosphate in the cytosol. Nucleoside triphosphate pyrophosphorylase (itp) (EC 3.6.1.8), encoded by WP_026642826.1.
- Cytosine + H+ + H2O -> Ammonium + Uracil in the cytosol. Cytosine deaminase (EC 3.5.4.1), encoded by WP_026642324.1.
- Deoxyuridine + Phosphate <-> 2-Deoxy-D-ribose 1-phosphate + Uracil in the cytosol. Deoxyuridine phosphorylase (EC 2.4.2.4), no gene assigned.
- Deoxyguanosine + Phosphate <-> 2-Deoxy-D-ribose 1-phosphate + Guanine in the cytosol. Purine-nucleoside phosphorylase (Deoxyguanosine) (EC 2.4.2.4), no gene assigned.
- Deoxyinosine + Phosphate <-> 2-Deoxy-D-ribose 1-phosphate + Hypoxanthine in the cytosol. Purine-nucleoside phosphorylase (Deoxyinosine) (EC 2.4.2.4), no gene assigned.
- Hypoxanthine + 5-Phospho-alpha-D-ribose 1-diphosphate -> IMP + Diphosphate in the cytosol. Hypoxanthine phosphoribosyltransferase (Hypoxanthine) (EC 2.4.2.8), encoded by WP_026641763.1.
- Guanine + 5-Phospho-alpha-D-ribose 1-diphosphate -> GMP + Diphosphate in the cytosol. Guanine phosphoribosyltransferase (EC 2.4.2.8), encoded by WP_026641763.1 or WP_026641868.1.
- ATP + GMP <-> ADP + GDP in the cytosol. Guanylate kinase (GMP:ATP) (EC 2.7.4.8), encoded by WP_044259430.1.
- 5-Phospho-alpha-D-ribose 1-diphosphate + Uracil -> Diphosphate + UMP in the cytosol. Uracil phosphoribosyltransferase (EC 2.4.2.9), encoded by WP_026642404.1.
- ATP + UMP <-> ADP + UDP in the cytosol. UMP kinase (EC 2.7.4.4), encoded by WP_026641861.1 or WP_034533910.1.
- ATP + CMP <-> ADP + CDP in the cytosol. Cytidylate kinase (CMP) (EC 2.7.4.25), encoded by WP_026641861.1.
- CDP + Reduced thioredoxin -> DCDP + H2O + Oxidized thioredoxin in the cytosol. Ribonucleoside-diphosphate reductase (CDP) (EC 1.17.4.1), encoded by WP_026641682.1 and WP_081890989.1.
- ATP + DCMP <-> ADP + DCDP in the cytosol. Cytidylate kinase (dCMP) (EC 2.7.4.25), encoded by WP_026641861.1.
- ATP + DCDP <-> ADP + DCTP in the cytosol. Nucleoside-diphosphate kinase (ATP:dCDP) (EC 2.7.4.6), no gene assigned.
- DCTP + H+ + H2O -> DUTP + Ammonium in the cytosol. DCTP deaminase (EC 3.5.4.13), encoded by WP_026642333.1.
- DUTP + H2O -> DUMP + H+ + Diphosphate in the cytosol. DUTP diphosphatase (EC 3.6.1.23), encoded by WP_026642584.1.
- DUMP + 5,10-Methylenetetrahydrofolate -> 7,8-Dihydrofolate + DTMP in the cytosol. Thymidylate synthase (EC 2.1.1.45), encoded by WP_026641492.1 or WP_044259252.1.
- ATP + DTMP <-> ADP + DTDP in the cytosol. DTMP kinase (EC 2.7.4.9), encoded by WP_081693483.1.
- ATP + DTDP <-> ADP + DTTP in the cytosol. Nucleoside-diphosphate kinase (ATP:dTDP) (EC 2.7.4.6), no gene assigned.
- ATP + DUMP <-> ADP + DUDP in the cytosol. Uridylate kinase (dUMP) (EC 2.7.4.9), encoded by WP_081693483.1.
- DCTP + H2O -> DCMP + H+ + Diphosphate in the cytosol. Nucleoside triphosphate pyrophosphorylase (dctp) (EC 3.6.1.65), encoded by WP_026642711.1 or WP_081693563.1.
- CDP + Glutaredoxin (reduced) -> DCDP + Glutaredoxin (oxidized) + H2O in the cytosol. Ribonucleoside-diphosphate reductase (CDP) (glutaredoxin), encoded by WP_026641682.1 and WP_026642362.1 and WP_081890989.1.
- ATP + DAMP <-> ADP + DADP in the cytosol. Deoxyadenylate kinase (EC 2.7.4.3), encoded by WP_026641531.1.
- ATP + DADP <-> ADP + DATP in the cytosol. Nucleoside-diphosphate kinase (ATP:dADP) (EC 2.7.4.6), no gene assigned.
- ATP + DGMP <-> ADP + DGDP in the cytosol. Deoxyguanylate kinase (dGMP:ATP) (EC 2.7.4.8), encoded by WP_044259430.1.
- ATP + DGDP <-> ADP + DGTP in the cytosol. Nucleoside-diphosphate kinase (ATP:dGDP) (EC 2.7.4.6), no gene assigned.
- DGTP + H2O -> Deoxyguanosine + Inorganic triphosphate in the cytosol. Nucleoside triphosphate tripolyhydrolase (EC 3.1.5.1), encoded by WP_044259188.1.
- ATP + Deoxyuridine -> ADP + DUMP + H+ in the cytosol. Deoxyuridine kinase (ATP:Deoxyuridine) (EC 2.7.1.21), no gene assigned.
- GTP + 2 H2O -> GMP + 2 H+ + 2 Phosphate in the cytosol. GTP diphosphohydrolase (EC 3.6.1.5), encoded by WP_026642585.1.
- GTP + H+ + H2O -> Ammonium + XTP in the cytosol. GTP amine hydrolysis (spontaneous), spontaneous (no gene).
- H2O + XTP -> H+ + Diphosphate + Xanthosine 5'-phosphate in the cytosol. Nucleoside triphosphate pyrophosphorylase (xtp) (EC 3.6.1.66), encoded by WP_026642826.1.
- ATP + H+ + Nicotinate D-ribonucleotide <-> Deamino-NAD+ + Diphosphate in the cytosol. Nicotinate-nucleotide adenylyltransferase (EC 2.7.7.18), encoded by WP_044259564.1.
- DAMP + H2O -> Deoxyadenosine + Phosphate in the cytosol. 5'-nucleotidase (dAMP) (EC 3.1.3.89), no gene assigned.
- Deoxyadenosine + H+ + H2O -> Deoxyinosine + Ammonium in the cytosol. Deoxyadenosine deaminase (EC 3.5.4.4), encoded by WP_026642778.1.
- DGMP + H2O -> Deoxyguanosine + Phosphate in the cytosol. 5'-nucleotidase (dGMP) (EC 3.1.3.89), no gene assigned.
- CTP + H2O -> CMP + H+ + Diphosphate in the cytosol. Nucleoside triphosphate pyrophosphorylase (ctp) (EC 3.6.1.8), encoded by WP_026642711.1 or WP_081693563.1.
- GTP + H2O -> Guanosine + Inorganic triphosphate in the cytosol. Nucleoside triphosphate tripolyhydrolase, encoded by WP_044259188.1.
- ATP + Guanosine -> ADP + GMP + H+ in the cytosol. Guanosine kinase (EC 2.7.1.73), no gene assigned.
- H+ + Phosphoenolpyruvate + UDP -> Pyruvate + UTP in the cytosol. Pyruvate kinase(2) (EC 2.7.1.40), no gene assigned.
- Reduced thioredoxin + UTP -> DUTP + H2O + Oxidized thioredoxin in the cytosol. Ribonucleoside triphosphate reductase  UTP (EC 1.17.4.2), encoded by WP_026642847.1 or WP_026642901.1.
- ADP + Glutaredoxin (reduced) -> DADP + Glutaredoxin (oxidized) + H2O in the cytosol. Ribonucleoside-diphosphate reductase (ADP) (glutaredoxin), encoded by WP_026641682.1 and WP_026642362.1 and WP_081890989.1.
- GDP + Reduced thioredoxin -> DGDP + H2O + Oxidized thioredoxin in the cytosol. Ribonucleoside-diphosphate reductase (GDP) (EC 1.17.4.1), encoded by WP_026641682.1 and WP_081890989.1.
- GDP + Glutaredoxin (reduced) -> DGDP + Glutaredoxin (oxidized) + H2O in the cytosol. Ribonucleoside-diphosphate reductase (GDP) (glutaredoxin), encoded by WP_026641682.1 and WP_026642362.1 and WP_081890989.1.
- Glutaredoxin (reduced) + UDP -> DUDP + Glutaredoxin (oxidized) + H2O in the cytosol. Ribonucleoside-diphosphate reductase (UDP) (glutaredoxin), encoded by WP_026641682.1 and WP_026642362.1 and WP_081890989.1.
- ATP + Reduced thioredoxin -> DATP + H2O + Oxidized thioredoxin in the cytosol. Ribonucleoside triphosphate reductase  ATP (EC 1.17.4.2), encoded by WP_026642847.1 or WP_026642901.1.
- GTP + Reduced thioredoxin -> DGTP + H2O + Oxidized thioredoxin in the cytosol. Ribonucleoside triphosphate reductase  GTP (EC 1.17.4.2), encoded by WP_026642847.1 or WP_026642901.1.
- CTP + Reduced thioredoxin -> DCTP + H2O + Oxidized thioredoxin in the cytosol. Ribonucleoside triphosphate reductase  CTP (EC 1.17.4.2), encoded by WP_026642847.1 or WP_026642901.1.
- 5-Phospho-alpha-D-ribose 1-diphosphate + Xanthine -> Diphosphate + Xanthosine 5'-phosphate in the cytosol. Xanthine phosphoribosyltransferase (EC 2.4.2.8), encoded by WP_026642003.1.

Genes: WP_026642778.1, WP_026641531.1, WP_026641868.1, WP_026641503.1, WP_026642324.1, WP_026641861.1, WP_026642333.1, WP_044259430.1, WP_081693483.1, WP_026642584.1, WP_026642585.1, WP_026641763.1, WP_044259564.1, WP_026642826.1, WP_026642711.1, WP_081693563.1, WP_044259188.1, WP_026641682.1, WP_026642362.1, WP_081890989.1, WP_026642847.1, WP_026642901.1, WP_026641492.1, WP_044259252.1, WP_034533910.1, WP_026642404.1, WP_026642003.1

Subsystem: Nucleotide Salvage Pathway